1-deoxy-D-xylulose 5-phosphate biosynthesis in Paracoccus lichenicola

Class: Metabolic intermediate biosynthesis. Proteins placed by automatic annotation (unreviewed entries).

Sub-pathway: 1-deoxy-D-xylulose 5-phosphate from D-glyceraldehyde 3-phosphate and pyruvate
Step 1 of 1: 1-deoxy-D-xylulose-5-phosphate synthase (EC 2.2.1.7). Genes: dxs (GIY56_09385, A0A6L6HQC4)
  D-glyceraldehyde 3-phosphate + pyruvate + H(+) = 1-deoxy-D-xylulose 5-phosphate + CO2 [RHEA:12605]
